Prostaglandin biosynthesis in Macaca mulatta

Class: Lipid metabolism. Proteins placed by automatic annotation (unreviewed entries).

Member: prostaglandin-E synthase (EC 5.3.99.3). Genes: PTGES3 (F6Q847), ENSMMUG00000046614.2 (A0A1D5QRA2)
  prostaglandin H2 = prostaglandin E2 [RHEA:12893]
Member: prostaglandin-E synthase (EC 5.3.99.3). Genes: PTGES2 (F7HPE9)
  prostaglandin H2 = prostaglandin E2 [RHEA:12893]
  prostaglandin H2 = (12S)-hydroxy-(5Z,8E,10E)-heptadecatrienoate + malonaldehyde [RHEA:48644]
Member: prostaglandin-endoperoxide synthase (EC 1.14.99.1). Genes: PTGS1 (A0A1D5Q8P3)
  (5Z,8Z,11Z,14Z)-eicosatetraenoate + AH2 + 2 O2 = prostaglandin H2 + A + H2O [RHEA:23728]
  (9Z,12Z)-octadecadienoate + AH2 + O2 = (13S)-hydroxy-(9Z,11E)-octadecadienoate + A + H2O [RHEA:75451]
  (9Z,12Z)-octadecadienoate + AH2 + O2 = (13R)-hydroxy-(9Z,11E)-octadecadienoate + A + H2O [RHEA:75455]
  (9Z,12Z)-octadecadienoate + AH2 + O2 = (9R)-hydroxy-(10E,12Z)-octadecadienoate + A + H2O [RHEA:75447]
  (9Z,12Z)-octadecadienoate + AH2 + O2 = (9S)-hydroxy-(10E,12Z)-octadecadienoate + A + H2O [RHEA:75459]
  prostaglandin G2 + AH2 = prostaglandin H2 + A + H2O [RHEA:42600]
  (5Z,8Z,11Z,14Z)-eicosatetraenoate + 2 O2 = prostaglandin G2 [RHEA:42596]
Member: prostaglandin-endoperoxide synthase (EC 1.14.99.1). Genes: PTGS2 (F7BWZ9)
  (9Z,12Z)-octadecadienoate + AH2 + O2 = (9R)-hydroxy-(10E,12Z)-octadecadienoate + A + H2O [RHEA:75447]
  (9Z,12Z)-octadecadienoate + AH2 + O2 = (9S)-hydroxy-(10E,12Z)-octadecadienoate + A + H2O [RHEA:75459]
  (9Z,12Z)-octadecadienoate + AH2 + O2 = (13S)-hydroxy-(9Z,11E)-octadecadienoate + A + H2O [RHEA:75451]
  (9Z,12Z)-octadecadienoate + AH2 + O2 = (13R)-hydroxy-(9Z,11E)-octadecadienoate + A + H2O [RHEA:75455]
  (5Z,8Z,11Z,14Z)-eicosatetraenoate + AH2 + 2 O2 = prostaglandin H2 + A + H2O [RHEA:23728]
  (5Z,8Z,11Z,14Z)-eicosatetraenoate + 2 O2 = prostaglandin G2 [RHEA:42596]
  prostaglandin G2 + AH2 = prostaglandin H2 + A + H2O [RHEA:42600]
  (5Z,8Z,11Z,14Z)-eicosatetraenoate + AH2 + O2 = (15R)-hydroxy-(5Z,8Z,11Z,13E)-eicosatetraenoate + A + H2O [RHEA:50856]
  2-(5Z,8Z,11Z,14Z)-eicosatetraenoyl-sn-glycero-3-phosphocholine + AH2 + O2 = 2-[(11R)-hydroxy-(5Z,8Z,12E,14Z)-eicosatetraenoyl]-sn-glycero-3-phosphocholine + A + H2O [RHEA:53676]
  (5Z,8Z,11Z,14Z,17Z)-eicosapentaenoate + AH2 + O2 = (11R)-hydroxy-(5Z,8Z,12E,14Z,17Z)-eicosapentaenoate + A + H2O [RHEA:50848]
  2-(5Z,8Z,11Z,14Z)-eicosatetraenoyl-sn-glycero-3-phosphoethanolamine + 2 O2 = 2-(prostaglandin G2)-sn-glycero-3-phosphoethanolamine [RHEA:54204]
  (9Z,12Z)-octadecadienoate + AH2 + O2 = 13-hydroxy-(9Z,11E)-octadecadienoate + A + H2O [RHEA:50860]
  2-(prostaglandin G2)-sn-glycero-3-phosphoethanolamine + AH2 = 2-(prostaglandin H2)-sn-glycero-3-phosphoethanolamine + A + H2O [RHEA:54208]
  2-(prostaglandin G2)-sn-glycero-3-phosphocholine + AH2 = 2-(prostaglandin H2)-sn-glycero-3-phosphocholine + A + H2O [RHEA:54216]
  2-glyceryl-prostaglandin G2 + AH2 = 2-glyceryl-prostaglandin H2 + A + H2O [RHEA:45292]
  2-(5Z,8Z,11Z,14Z)-eicosatetraenoyl-sn-glycero-3-phosphocholine + AH2 + O2 = 2-[(15R)-hydroxy-(5Z,8Z,11Z,13E)-eicosatetraenoyl]-sn-glycero-3-phosphocholine + A + H2O [RHEA:53680]
  (4Z,7Z,10Z,13Z,16Z,19Z)-docosahexaenoate + AH2 + O2 = 17R-hydroxy-(4Z,7Z,10Z,13Z,15E,19Z)-docosahexaenoate + A + H2O [RHEA:48816]
  (8Z,11Z,14Z)-eicosatrienoate + 2 O2 = prostaglandin G1 [RHEA:50424]
  (5Z,8Z,11Z,14Z,17Z)-eicosapentaenoate + AH2 + O2 = (15R)-hydroxy-(5Z,8Z,11Z,13E,17Z)-eicosapentaenoate + A + H2O [RHEA:48840]
  prostaglandin G1 + AH2 = prostaglandin H1 + A + H2O [RHEA:50432]
  (5Z,8Z,11Z,14Z,17Z)-eicosapentaenoate + AH2 + O2 = (18S)-hydroxy-(5Z,8Z,11Z,14Z,16E)-eicosapentaenoate + A + H2O [RHEA:50200]
  (5S)-hydroxy-(6E,8Z,11Z,14Z)-eicosatetraenoate + AH2 + O2 = (5S,15S)-dihydroxy-(6E,8Z,11Z,13E)-eicosatetraenoate + A + H2O [RHEA:48808]
  (5Z,8Z,11Z,14Z,17Z)-eicosapentaenoate + AH2 + O2 = (18R)-hydroxy-(5Z,8Z,11Z,14Z,16E)-eicosapentaenoate + A + H2O [RHEA:48836]
  (7Z,10Z,13Z,16Z,19Z)-docosapentaenoate + AH2 + O2 = 13R-hydroxy-(7Z,10Z,14E,16Z,19Z)-docosapentaenoate + A + H2O [RHEA:48852]
  (5Z,8Z,11Z,14Z)-eicosatetraenoate + O2 = (15R)-hydroperoxy-(5Z,8Z,11Z,13E)-eicosatetraenoate [RHEA:42284]
  (5Z,8Z,11Z,14Z,17Z)-eicosapentaenoate + 2 O2 = prostaglandin G3 [RHEA:50444]
  (4Z,7Z,10Z,13Z,16Z,19Z)-docosahexaenoate + AH2 + O2 = 13-hydroxy-(4Z,7Z,10Z,14E,16Z,19Z)-docosahexaenoate + A + H2O [RHEA:48820]
  2-(5Z,8Z,11Z,14Z-eicosatetraenoyl)-glycerol + 2 O2 = 2-glyceryl-prostaglandin G2 [RHEA:45288]
  (5S)-hydroxy-(6E,8Z,11Z,14Z)-eicosatetraenoate + AH2 + O2 = (5S,15R)-dihydroxy-(6E,8Z,11Z,13E)-eicosatetraenoate + A + H2O [RHEA:48812]
  (5Z,8Z,11Z,14Z)-eicosatetraenoate + AH2 + O2 = (11R)-hydroxy-(5Z,8Z,12E,14Z)-eicosatetraenoate + A + H2O [RHEA:50852]
  (5S)-hydroxy-(6E,8Z,11Z,14Z)-eicosatetraenoate + AH2 + O2 = (5S,11R)-dihydroxy-(6E,8Z,12E,14Z)-eicosatetraenoate + A + H2O [RHEA:48804]
  (5Z,8Z,11Z,14Z,17Z)-eicosapentaenoate + AH2 + O2 = (15S)-hydroxy-(5Z,8Z,11Z,13E,17Z)-eicosapentaenoate + A + H2O [RHEA:50196]
  2-(5Z,8Z,11Z,14Z)-eicosatetraenoyl-sn-glycero-3-phosphocholine + 2 O2 = 2-(prostaglandin G2)-sn-glycero-3-phosphocholine [RHEA:54212]
  prostaglandin G3 + AH2 = prostaglandin H3 + A + H2O [RHEA:50448]
  2-(5Z,8Z,11Z,14Z)-eicosatetraenoyl-sn-glycero-3-phosphocholine + AH2 + O2 = 2-[(15S)-hydroxy-(5Z,8Z,11Z,13E)-eicosatetraenoyl]-sn-glycero-3-phosphocholine + A + H2O [RHEA:53684]
  (15S)-hydroperoxy-(5Z,8Z,11Z,13E)-eicosatetraenoate + AH2 = (15S)-hydroxy-(5Z,8Z,11Z,13E)-eicosatetraenoate + A + H2O [RHEA:48856]
  (9Z,12Z)-octadecadienoate + AH2 + O2 = 9-hydroxy-(10E,12Z)-octadecadienoate + A + H2O [RHEA:50864]
  (5Z,8Z,11Z,14Z)-eicosatetraenoate + O2 = 11R-hydroperoxy-(5Z,8Z,12E,14Z)-eicosatetraenoate [RHEA:42280]
Member: prostaglandin-endoperoxide synthase (EC 1.14.99.1). Genes: PTGS1 (F6S984)
  (9Z,12Z)-octadecadienoate + AH2 + O2 = (9S)-hydroxy-(10E,12Z)-octadecadienoate + A + H2O [RHEA:75459]
  (9Z,12Z)-octadecadienoate + AH2 + O2 = (9R)-hydroxy-(10E,12Z)-octadecadienoate + A + H2O [RHEA:75447]
  (9Z,12Z)-octadecadienoate + AH2 + O2 = (13S)-hydroxy-(9Z,11E)-octadecadienoate + A + H2O [RHEA:75451]
  (9Z,12Z)-octadecadienoate + AH2 + O2 = (13R)-hydroxy-(9Z,11E)-octadecadienoate + A + H2O [RHEA:75455]
  (5Z,8Z,11Z,14Z)-eicosatetraenoate + AH2 + 2 O2 = prostaglandin H2 + A + H2O [RHEA:23728]
  prostaglandin G2 + AH2 = prostaglandin H2 + A + H2O [RHEA:42600]
  (5Z,8Z,11Z,14Z)-eicosatetraenoate + 2 O2 = prostaglandin G2 [RHEA:42596]
Other members. Genes: PTGS1 (H9FBN0), PTGES2 (A0ACM8R0X1)
